Organism: Methylobacterium aquaticum. Proteins placed by automatic annotation (unreviewed entries).

Sub-pathway: IMP from hypoxanthine
Step 1 of 1: hypoxanthine phosphoribosyltransferase (EC 2.4.2.8). Genes: hpt (Maq22A_c01145, A0A0C6FAE2), VP06_11335 (A0A0J6SQ28)
  IMP + diphosphate = hypoxanthine + 5-phospho-alpha-D-ribose 1-diphosphate [RHEA:17973]
  GMP + diphosphate = guanine + 5-phospho-alpha-D-ribose 1-diphosphate [RHEA:25424]

Pathway: IMP biosynthesis via salvage pathway (purine metabolism) in Methylobacterium aquaticum.
